A6K262
Organism: Rattus norvegicus (translated from human by orthology)
Evidence: text mining, prediction, high-throughput screens or automatic expansion of pathway diagrams; not curated as such by hand
Identifier: A6K262

Text-mined or predicted regulation:
1. Transcription factors without a cited paper, each regulates transcription of A6K262: A0A8I5ZMQ8, A6IHU9, Egr1, Ets1, Foxa1, Gata2, Gata3, Hnf4a, Runx1, Tfap2c [PAZAR, DoRothEA confidence D]; A6IYS9 [HOCOMOCO, ReMap, DoRothEA confidence C]; Irf2 [ReMap, DoRothEA confidence D]